Organism: Tarenaya hassleriana
Source: MapMan bin assignment (PLAZA 5.0)

Genes assigned to this bin (3):
- THA.LOC104803444
- THA.LOC104810947
- THA.LOC104824725

MapMan bin: Cell cycle organisation > cytokinesis > phragmoplast microtubule organization > phragmoplast integrity regulator (Kinesin-12)
Identifier: 13.4.3.7
Parent bin: Cell cycle organisation > cytokinesis > phragmoplast microtubule organization
